Cofactor and Prosthetic Group Biosynthesis in Listeria weihenstephanensis FSL R9 0317
Subsystem of EMBL GEMs Listeria weihenstephanensis FSL R9 0317, a genome-scale metabolic model of Listeria weihenstephanensis FSL R9 0317. It holds 90 reactions and 81 genes.
The model file names no subsystems; reactions are grouped by the subsystem or pathway that their identifiers have in BiGG, VMH, KEGG or MetaCyc, so a group may be only a fragment of its pathway.

reaction | equation | compartment | EC | gene rule | PMID
ACPS1: Acyl-carrier protein synthase | Apoprotein + CoA => Acyl carrier protein + H+ + Adenosine 3',5'-bisphosphate | cytosol | 2.7.8.7 | WP_036058509.1 | -
ADCS: 4-amino-4-deoxychorismate synthase | Chorismate + L-Glutamine => 4-amino-4-deoxychorismate + L-Glutamate | cytosol | 2.6.1.85 | - | -
ADCL: 4-aminobenzoate synthase | 4-amino-4-deoxychorismate => 4-Aminobenzoate + H+ + Pyruvate | cytosol | 4.1.3.38 | WP_036061814.1 | -
DHPS2: Dihydropteroate synthase | 4-Aminobenzoate + 6-hydroxymethyl-dihydropterin pyrophosphate => Dihydropteroate + Diphosphate | cytosol | 2.5.1.15 | WP_036059848.1 | -
DHFS: Dihydrofolate synthase | ATP + Dihydropteroate + L-Glutamate => ADP + 7,8-Dihydrofolate + H+ + Phosphate | cytosol | 6.3.2.17 | WP_036061707.1 | -
DHFR: Dihydrofolate reductase | 7,8-Dihydrofolate + H+ + NADPH <=> NADP+ + 5,6,7,8-Tetrahydrofolate | cytosol | 1.5.1.3 | WP_036060409.1 or WP_036063241.1 | -
DXPS: 1-deoxy-D-xylulose 5-phosphate synthase | Glyceraldehyde 3-phosphate + H+ + Pyruvate => CO2 + 1-deoxy-D-xylulose 5-phosphate | cytosol | 2.2.1.7 | WP_036062432.1 | -
DXPRIi: 1-deoxy-D-xylulose reductoisomerase | 1-deoxy-D-xylulose 5-phosphate + H+ + NADPH => 2-C-methyl-D-erythritol 4-phosphate + NADP+ | cytosol | 1.1.1.267 | WP_036061977.1 | -
MEPCT: 2-C-methyl-D-erythritol 4-phosphate cytidylyltransferase | 2-C-methyl-D-erythritol 4-phosphate + CTP + H+ => 4-(cytidine 5'-diphospho)-2-C-methyl-D-erythritol + Diphosphate | cytosol | 2.7.7.60 | WP_036060198.1 or WP_036063397.1 | -
CDPMEK: 4-(cytidine 5'-diphospho)-2-C-methyl-D-erythritol kinase | 4-(cytidine 5'-diphospho)-2-C-methyl-D-erythritol + ATP => 2-phospho-4-(cytidine 5'-diphospho)-2-C-methyl-D-erythritol + ADP + H+ | cytosol | 2.7.1.148 | - | -
MECDPS: 2-C-methyl-D-erythritol 2,4-cyclodiphosphate synthase | 2-phospho-4-(cytidine 5'-diphospho)-2-C-methyl-D-erythritol => 2-C-methyl-D-erythritol 2,4-cyclodiphosphate + CMP | cytosol | 4.6.1.12 | WP_036060199.1 | -
MECDPDH2: 2C-methyl-D-erythritol 2,4 cyclodiphosphate dehydratase | 2-C-methyl-D-erythritol 2,4-cyclodiphosphate + NADH => 1-hydroxy-2-methyl-2-(E)-butenyl 4-diphosphate + H2O + NAD+ | cytosol | - | WP_036061912.1 | -
DMPPS: 1-hydroxy-2-methyl-2-(E)-butenyl 4-diphosphate reductase (dmpp) | H+ + 1-hydroxy-2-methyl-2-(E)-butenyl 4-diphosphate + NADH => Dimethylallyl diphosphate + H2O + NAD+ | cytosol | 1.17.1.2 | WP_036061301.1 or WP_036061886.1 | -
DMATT: Dimethylallyltranstransferase | Dimethylallyl diphosphate + Isopentenyl diphosphate => Geranyl diphosphate + Diphosphate | cytosol | 2.5.1.1 | WP_036062361.1 | -
GRTT: Geranyltranstransferase | Geranyl diphosphate + Isopentenyl diphosphate => Farnesyl diphosphate + Diphosphate | cytosol | 2.5.1.10 | WP_036062361.1 | -
OCTDPS: Octaprenyl pyrophosphate synthase | Farnesyl diphosphate + 5 Isopentenyl diphosphate => All-trans-Octaprenyl diphosphate + 5 Diphosphate | cytosol | 2.5.1.90 | - | -
DHNAOT: 1,4-dihydroxy-2-naphthoate octaprenyltransferase | 1,4-Dihydroxy-2-naphthoate + All-trans-Octaprenyl diphosphate => 2-Demethylmenaquinone 8 + CO2 + H+ + Diphosphate | cytosol | - | WP_036060251.1 | -
IPDDI: Isopentenyl-diphosphate D-isomerase | Isopentenyl diphosphate <=> Dimethylallyl diphosphate | cytosol | 5.3.3.2 | WP_036062337.1 | -
IPDPS: 1-hydroxy-2-methyl-2-(E)-butenyl 4-diphosphate reductase (ipdp) | H+ + 1-hydroxy-2-methyl-2-(E)-butenyl 4-diphosphate + NADH => H2O + Isopentenyl diphosphate + NAD+ | cytosol | 1.17.1.2 | WP_036061301.1 or WP_036061886.1 | -
GLUTRS: Glutamyl-tRNA synthetase | ATP + L-Glutamate + TRNA (Glu) => AMP + L-Glutamyl-tRNA(Glu) + Diphosphate | cytosol | 6.1.1.24 | WP_036060200.1 | -
GLUTRR: Glutamyl-tRNA reductase | L-Glutamyl-tRNA(Glu) + H+ + NADPH => L-Glutamate 1-semialdehyde + NADP+ + TRNA (Glu) | cytosol | 1.2.1.70 | WP_036061699.1 | -
G1SAT: Glutamate-1-semialdehyde aminotransferase | L-Glutamate 1-semialdehyde <=> 5-Amino-4-oxopentanoate | cytosol | 5.4.3.8 | WP_036061706.1 or WP_036062720.1 | -
PPBNGS: Porphobilinogen synthase | 2 5-Amino-4-oxopentanoate => H+ + 2 H2O + Porphobilinogen | cytosol | 4.2.1.24 | - | -
HMBS: Hydroxymethylbilane synthase | H2O + 4 Porphobilinogen => Hydroxymethylbilane + 4 Ammonium | cytosol | 4.3.1.8 | WP_036061701.1 | -
UPP3S: Uroporphyrinogen-III synthase | Hydroxymethylbilane => H2O + Uroporphyrinogen III | cytosol | 4.2.1.75 | WP_036061703.1 | -
UPP3MT: Uroporphyrinogen methyltransferase | 2 S-Adenosyl-L-methionine + Uroporphyrinogen III => 2 S-Adenosyl-L-homocysteine + Dihydrosirohydrochlorin + H+ | cytosol | 2.1.1.107 | WP_036061703.1 | -
SHCHD2: Sirohydrochlorin dehydrogenase (NAD) | Dihydrosirohydrochlorin + NAD+ => H+ + NADH + Sirohydrochlorin | cytosol | 1.3.1.76 | WP_036059839.1 | -
SHCHF: Sirohydrochlorin ferrochelatase | Fe2+ + Sirohydrochlorin => 3 H+ + Siroheme | cytosol | 4.99.1.4 | WP_036059839.1 | -
UPPDC1: Uroporphyrinogen decarboxylase (uroporphyrinogen III) | 4 H+ + Uroporphyrinogen III => 4 CO2 + Coproporphyrinogen III | cytosol | 4.1.1.37 | WP_036059379.1 | -
CPPPGO: Coproporphyrinogen oxidase (O2 required) | Coproporphyrinogen III + 2 H+ + O2 => 2 CO2 + 2 H2O + Protoporphyrinogen IX | cytosol | 1.3.3.3 | WP_036061850.1 | -
PPPGO: Protoporphyrinogen oxidase (aerobic) | 1.5 O2 + Protoporphyrinogen IX => 3 H2O + Protoporphyrin | cytosol | 1.3.3.4 | WP_077912461.1 | -
FCLT: Ferrochelatase | Fe2+ + Protoporphyrin => 2 H+ + Protoheme | cytosol | 4.99.1.1 | - | -
CPPPGO2: Oxygen Independent coproporphyrinogen-III oxidase | 2 S-Adenosyl-L-methionine + Coproporphyrinogen III => 2 CO2 + 2 5'-Deoxyadenosine + 2 L-Methionine + Protoporphyrinogen IX | cytosol | 1.3.99.22 | WP_036061583.1 | -
5DOAN: 5'-deoxyadenosine nuclosidase | 5'-Deoxyadenosine + H2O => 5'-deoxyribose + Adenine | cytosol | - | WP_077912566.1 | -
AMMQLT8: S-adenosylmethione:2-demthylmenaquinole methyltransferase (menaquinone 8) | 2-Demethylmenaquinol 8 + S-Adenosyl-L-methionine => S-Adenosyl-L-homocysteine + H+ + Menaquinol 8 | cytosol | 2.1.1.163 | - | -
ASP1DC: Aspartate 1-decarboxylase | L-Aspartate + H+ => Beta-Alanine + CO2 | cytosol | 4.1.1.15 | WP_036063200.1 | -
PANTS: Pantothenate synthase | Beta-Alanine + ATP + (R)-Pantoate => AMP + H+ + (R)-Pantothenate + Diphosphate | cytosol | 6.3.2.1 | WP_036063199.1 | -
PNTK: Pantothenate kinase | ATP + (R)-Pantothenate => D-4'-Phosphopantothenate + ADP + H+ | cytosol | 2.7.1.33 | WP_036059821.1 or WP_036063063.1 | -
CPMPS: Cyclic pyranopterin monophosphate synthase | GTP + H2O => Cyclic pyranopterin monophosphate + Diphosphate | cytosol | 4.1.99.18 | - | -
MPTS: Molybdopterin synthase | Cyclic pyranopterin monophosphate + Cu2+ + 2 MoaD Protein with thiocarboxylate => 5 H+ + 2 MoaD Protein with carboxylate + Molybdopterin | cytosol | - | - | -
MPTSS: Molybdopterin synthase sulfurylase | ATP + H+ + MoaD Protein with carboxylate => MoaD Protein with bound AMP + Diphosphate | cytosol | - | - | -
MOADSUx: MoaD sulfuration (nadh, assumed) | IscS with bound sulfur + MoaD Protein with bound AMP + NADH => AMP + IscS sulfur acceptor protein + MoaD Protein with thiocarboxylate + NAD+ | cytosol | - | - | -
ICYSDS: ISC Cysteine desulfuration | L-Cysteine + IscS sulfur acceptor protein => L-Alanine + IscS with bound sulfur | cytosol | - | WP_036061533.1 or WP_036061767.1 | -
MPTAT: Molybdopterin adenylyltransferase | ATP + H+ + Molybdopterin => Adenylated molybdopterin + Diphosphate | cytosol | 2.7.7.75 | WP_036058910.1 | -
BMOCOS: Bis-molybdenum cofactor synthase | Molybdenum cofactor + Adenylated molybdopterin => AMP + Bis-molybdenum cofactor + Cu2+ | cytosol | - | WP_036058901.1 | -
BMOGDS1: Bis-molybdopterin guanine dinucleotide synthase (single GDP) | Bis-molybdenum cofactor + GTP + H+ => Bis-molybdopterin mono-guanine dinucleotide + Diphosphate | cytosol | - | WP_036058892.1 or WP_036058902.1 | -
BMOGDS2: Bis-molybdopterin guanine dinucleotide synthase | Bis-molybdopterin mono-guanine dinucleotide + GTP + H+ => Bis-molybdopterin guanine dinucleotide + Diphosphate | cytosol | - | WP_036058892.1 or WP_036058902.1 | -
MOCOS: Molybdenum cofactor synthase | 2 H+ + Molybdate + Adenylated molybdopterin => AMP + Cu2+ + H2O + Molybdenum cofactor | cytosol | - | WP_036058901.1 | -
FLVR: Flavin reductase | H+ + NADPH + Riboflavin => NADP+ + Reduced riboflavin | cytosol | 1.5.1.41 | WP_036062728.1 | -
FLVRx: Flavin reductase (NAD) | H+ + NADH + Riboflavin => NAD+ + Reduced riboflavin | cytosol | 1.5.1.41 | WP_036062728.1 | -
GTHOr: Glutathione oxidoreductase | Oxidized glutathione + H+ + NADPH <=> 2 Reduced glutathione + NADP+ | cytosol | 1.8.1.7 | - | -
FALGTHLs: Formaldehyde glutathione ligase (spontaneous) | Formaldehyde + Reduced glutathione <=> Hydroxymethylglutathione | cytosol | 4.4.1.22 | none (spontaneous) | -
FALDH2: Formaldehyde dehydrogenase | Hydroxymethylglutathione + NAD+ <=> S-Formylglutathione + H+ + NADH | cytosol | 1.1.1, 1.1.1.284 | WP_036060697.1 | -
SFGTHi: S-Formylglutathione hydralase | S-Formylglutathione + H2O => Formate + Reduced glutathione + H+ | cytosol | 3.1.2.12 | WP_036058659.1 or WP_036060698.1 | -
GTPCI: GTP cyclohydrolase I | GTP + H2O => 2-Amino-4-hydroxy-6-(erythro-1,2,3-trihydroxypropyl)dihydropteridine triphosphate + Formate + H+ | cytosol | 3.5.4.16 | WP_036061296.1 | -
DNTPPA: Dihydroneopterin triphosphate pyrophosphatase | 2-Amino-4-hydroxy-6-(erythro-1,2,3-trihydroxypropyl)dihydropteridine triphosphate + H2O => Dihydroneopterin monophosphate + H+ + Diphosphate | cytosol | 3.6.1.67 | WP_036059705.1 or WP_036061307.1 or WP_036061560.1 or WP_036063494.1 or WP_036063584.1 | -
DNMPPA: Dihydroneopterin monophosphate dephosphorylase | Dihydroneopterin monophosphate + H2O => Dihydroneopterin + Phosphate | cytosol | 3.6.1.- | WP_036059705.1 or WP_036061307.1 | -
DHNPA2r: Dihydroneopterin aldolase reversible | Dihydroneopterin <=> 6-hydroxymethyl dihydropterin + Glycolaldehyde | cytosol | 4.1.2.25 | - | -
HPPK2: 6-hydroxymethyl-dihydropterin pyrophosphokinase | 6-hydroxymethyl dihydropterin + ATP => 6-hydroxymethyl-dihydropterin pyrophosphate + AMP + H+ | cytosol | 2.7.6.3 | WP_036059805.1 | -
GTPDPK: GTP diphosphokinase | ATP + GTP => AMP + Guanosine 3'-diphosphate 5'-triphosphate + H+ | cytosol | 2.7.6.5 | WP_036058741.1 or WP_036061749.1 or WP_036062954.1 | -
GDPTPDP: Guanosine 3'-diphosphate 5'-triphosphate 3'-diphosphatase | Guanosine 3'-diphosphate 5'-triphosphate + H2O => GTP + Diphosphate | cytosol | 3.1.7.2 | - | -
HETZK: Hydroxyethylthiazole kinase | 4-Methyl-5-(2-hydroxyethyl)-thiazole + ATP => 4-Methyl-5-(2-phosphoethyl)-thiazole + ADP + H+ | cytosol | 2.7.1.50 | WP_036063141.1 | -
TMPPP: Thiamine-phosphate diphosphorylase | 2-Methyl-4-amino-5-hydroxymethylpyrimidine diphosphate + 4-Methyl-5-(2-phosphoethyl)-thiazole + H+ => Diphosphate + Thiamin monophosphate | cytosol | 2.5.1.3 | WP_036063137.1 | -
TMPK: Thiamine-phosphate kinase | ATP + Thiamin monophosphate => ADP + Thiamine diphosphate | cytosol | 2.7.4.16 | - | -
HMPK1: Hydroxymethylpyrimidine kinase (ATP) | 4-Amino-5-hydroxymethyl-2-methylpyrimidine + ATP => 4-Amino-2-methyl-5-phosphomethylpyrimidine + ADP + H+ | cytosol | 2.7.1.49 | WP_036060878.1 or WP_036063139.1 | -
PMPK: Phosphomethylpyrimidine kinase | 4-Amino-2-methyl-5-phosphomethylpyrimidine + ATP => 2-Methyl-4-amino-5-hydroxymethylpyrimidine diphosphate + ADP | cytosol | 2.7.4.7 | WP_036060878.1 or WP_036063139.1 | -
2MAHMP: 2-Methyl-4-amino-5-hydroxymethylpyrimidine diphosphatase | 2-Methyl-4-amino-5-hydroxymethylpyrimidine diphosphate + H2O => 4-Amino-2-methyl-5-phosphomethylpyrimidine + H+ + Phosphate | cytosol | - | WP_036059457.1 | -
ICHORS: Isochorismate synthase | Chorismate <=> Isochorismate | cytosol | 5.4.4.2 | WP_036060866.1 | -
MOHMT: 3-methyl-2-oxobutanoate hydroxymethyltransferase | 3-Methyl-2-oxobutanoate + H2O + 5,10-Methylenetetrahydrofolate => 2-Dehydropantoate + 5,6,7,8-Tetrahydrofolate | cytosol | 2.1.2.11 | WP_036063198.1 | -
DPR: 2-dehydropantoate 2-reductase | 2-Dehydropantoate + H+ + NADPH => NADP+ + (R)-Pantoate | cytosol | 1.1.1.169 | WP_077912587.1 | -
NADDP: NAD diphosphatase | H2O + NAD+ => AMP + 2 H+ + NMN | cytosol | 3.6.1.9 | WP_036061624.1 | -
NMNAT: Nicotinamide-nucleotide adenylyltransferase | ATP + H+ + NMN => NAD+ + Diphosphate | cytosol | 2.7.7.18 | WP_036061834.1 or WP_051493059.1 | -
NADK: NAD kinase | ATP + NAD+ => ADP + H+ + NADP+ | cytosol | 2.7.1.23 | WP_036062956.1 | -
NADN: NAD nucleosidase | H2O + NAD+ => ADPribose + H+ + Nicotinamide | cytosol | 3.5.1.- | - | -
NNAM: Nicotinamidase | H2O + Nicotinamide => Nicotinate + Ammonium | cytosol | 3.5.1.19 | WP_036060407.1 | -
NADPPPS: NADP phosphatase | H2O + NADP+ => NAD+ + Phosphate | cytosol | 3.1.3.- | - | -
NADS1: NAD synthase (nh3) | ATP + Deamino-NAD+ + Ammonium => AMP + H+ + NAD+ + Diphosphate | cytosol | 6.3.1.5 | WP_036063409.1 | -
PPCDC: Phosphopantothenoylcysteine decarboxylase | N-((R)-4-Phosphopantothenoyl)-L-cysteine + H+ => CO2 + Pantetheine 4'-phosphate | cytosol | 4.1.1.36 | WP_077912487.1 | -
PTPATi: Pantetheine-phosphate adenylyltransferase | ATP + H+ + Pantetheine 4'-phosphate => Dephospho-CoA + Diphosphate | cytosol | 2.7.7.3 | WP_036062548.1 | -
DPCOAK: Dephospho-CoA kinase | ATP + Dephospho-CoA => ADP + CoA + H+ | cytosol | 2.7.1.24 | WP_036061690.1 | -
RBFK: Riboflavin kinase | ATP + Riboflavin => ADP + FMN + H+ | cytosol | 2.7.1.26 | WP_036061094.1 or WP_036062002.1 | -
FMNAT: FMN adenylyltransferase | ATP + FMN + H+ => FAD + Diphosphate | cytosol | 2.7.7.2 | WP_036061094.1 or WP_036062002.1 | -
FMNRx: FMN reductase | FMN + H+ + NADH => Reduced FMN + NAD+ | cytosol | 1.5.1.42 | WP_036058908.1 or WP_036060316.1 or WP_036061516.1 | -
FMNRx2: FMN reductase | FMN + H+ + NADPH => Reduced FMN + NADP+ | cytosol | 1.5.1.39 | WP_036058908.1 or WP_036061516.1 | -
RNMK: Ribosylnicotinamide kinase | ATP + N Ribosylnicotinamide C11H15N2O5 => ADP + H+ + NMN | cytosol | 2.7.1.22 | WP_036058749.1 or WP_051493059.1 | -
SUCBZS: O-succinylbenzoate-CoA synthase | 2-Succinyl-6-hydroxy-2,4-cyclohexadiene-1-carboxylate => H2O + O-Succinylbenzoate | cytosol | 4.2.1.113 | WP_036059784.1 | -
SUCBZL: O-succinylbenzoate-CoA ligase | ATP + CoA + O-Succinylbenzoate => AMP + Diphosphate + O-Succinylbenzoyl-CoA | cytosol | 6.2.1.26 | WP_036060870.1 | -
NPHS: Naphthoate synthase | O-Succinylbenzoyl-CoA => CoA + 1,4-Dihydroxy-2-naphthoate | cytosol | 4.1.3.36 | WP_036060869.1 | -
PYDXK: Pyridoxal kinase | ATP + Pyridoxal => ADP + H+ + Pyridoxal 5'-phosphate | cytosol | 2.7.1.35 | - | -
PYDXPP: Pyridoxal 5-phosphate phosphatase | H2O + Pyridoxal 5'-phosphate => Phosphate + Pyridoxal | cytosol | 3.1.3.74 | WP_036058949.1 or WP_077912497.1 | -

Genes: WP_036059457.1, WP_077912566.1, WP_036058509.1, WP_036061814.1, WP_036063200.1, WP_036058901.1, WP_036058892.1, WP_036058902.1, WP_036061850.1, WP_036061583.1, WP_036060409.1, WP_036063241.1, WP_036061707.1, WP_036060251.1, WP_036059848.1, WP_036062361.1, WP_036061301.1, WP_036061886.1, WP_036059705.1, WP_036061307.1, WP_036061560.1, WP_036063494.1, WP_036063584.1, WP_036061690.1, WP_077912587.1, WP_036061977.1, WP_036062432.1, WP_036060697.1, WP_036062728.1, WP_036061094.1, WP_036062002.1, WP_036058908.1, WP_036060316.1, WP_036061516.1, WP_036061706.1, WP_036062720.1, WP_036061699.1, WP_036060200.1, WP_036061296.1, WP_036058741.1, WP_036061749.1, WP_036062954.1, WP_036063141.1, WP_036061701.1, WP_036060878.1, WP_036063139.1, WP_036059805.1, WP_036060866.1, WP_036061533.1, WP_036061767.1, WP_036062337.1, WP_036061912.1, WP_036060199.1, WP_036060198.1, WP_036063397.1, WP_036063198.1, WP_036058910.1, WP_036061624.1, WP_036062956.1, WP_036063409.1, WP_036061834.1, WP_051493059.1, WP_036060407.1, WP_036060869.1, WP_036063199.1, WP_036059821.1, WP_036063063.1, WP_077912487.1, WP_077912461.1, WP_036062548.1, WP_036058949.1, WP_077912497.1, WP_036058749.1, WP_036058659.1, WP_036060698.1, WP_036059839.1, WP_036060870.1, WP_036059784.1, WP_036063137.1, WP_036061703.1, WP_036059379.1